Pathway: Galactose metabolism - Arthrobacter woluwensis
KEGG pathway aww00052
Organism: Arthrobacter woluwensis (Prokaryotes > Bacteria > Actinomycetota > Arthrobacter)
Derived from the reference map by orthology, which does not show that the pathway is active here.
Only part of this genome's gene assignments is listed here.
Class: Metabolism > Carbohydrate metabolism

## UDP-Galf biosynthesis, UDP-Glc => UDP-Galf (module M01004, complete in this genome)
1. UDP-glucose <=> UDP-alpha-D-galactose (R00291, EC 5.1.3.2). Catalysed by UDP-glucose 4-epimerase: galE (G8758_09160).
2. UDP-alpha-D-galactose <=> UDP-alpha-D-galactofuranose (R00505, EC 5.4.99.9). Catalysed by UDP-galactopyranose mutase: glf (G8758_08615).

## Further reactions
* alpha-D-Galactose 1-phosphate + UDP-glucose <=> UDP-alpha-D-galactose + D-Glucose 1-phosphate. UDP-glucose + alpha-D-Galactose 1-phosphate <=> D-Glucose 1-phosphate + UDP-alpha-D-galactose (R00955, EC 2.7.7.12). Catalysed by UDPglucose--hexose-1-phosphate uridylyltransferase: galT (G8758_01165).
* D-Tagatose 6-phosphate <=> D-Tagatose 1,6-bisphosphate. D-Tagatose 6-phosphate + ATP <=> D-Tagatose 1,6-bisphosphate + ADP (R03236, EC 2.7.1.11). Catalysed by ATP-dependent phosphofructokinase / diphosphate-dependent phosphofructokinase: G8758_10180.
* Lactose => alpha-D-Glucose + D-Galactose. Lactose + H2O <=> alpha-D-Glucose + D-Galactose (R01678, EC 3.2.1.23). Catalysed by beta-galactosidase: G8758_11750.
* alpha-D-Glucose <=> alpha-D-Glucose 6-phosphate. ATP + alpha-D-Glucose <=> ADP + alpha-D-Glucose 6-phosphate (R01786, EC 2.7.1.2). Catalysed by glucokinase: G8758_02055.
* Galactan => D-Galactose. Galactan + H2O <=> D-Galactose + Galactan (R01105, EC 3.2.1.23). Catalysed by beta-galactosidase: G8758_11750; beta-galactosidase: G8758_09430.
* Sucrose => D-Glucose + D-Fructose. Sucrose + H2O <=> D-Fructose + D-Glucose (R00801, EC 3.2.1.26). Catalysed by beta-fructofuranosidase: G8758_11030.
* Raffinose => Melibiose. Raffinose + H2O <=> Melibiose + D-Fructose (R02410, EC 3.2.1.26). Catalysed by beta-fructofuranosidase: G8758_11030.
* Stachyose => D-Gal alpha 1->6D-Gal alpha 1->6D-Glucose. Stachyose + H2O <=> D-Gal alpha 1->6D-Gal alpha 1->6D-Glucose + D-Fructose (R03635, EC 3.2.1.26). Catalysed by beta-fructofuranosidase: G8758_11030.
* D-Glucose 1-phosphate <=> UDP-glucose. UTP + D-Glucose 1-phosphate <=> Diphosphate + UDP-glucose (R00289, EC 2.7.7.9). Catalysed by UTP--glucose-1-phosphate uridylyltransferase: galU (G8758_09520).

## Modules complete in this genome
* UDP-Galf biosynthesis, UDP-Glc => UDP-Galf (M01004)
